One subsystem of EMBL GEMs Jatrophihabitans endophyticus DSM 45627, a genome-scale metabolic model of Jatrophihabitans endophyticus DSM 45627: 3 reactions and 4 genes.
The model file names no subsystems; reactions are grouped by the subsystem or pathway that their identifiers have in BiGG, VMH, KEGG or MetaCyc, so a group may be only a fragment of its pathway.

1. Adenylate kinase (Inorganic triphosphate), EC 2.7.4.3
   AMP + Inorganic triphosphate ⇌ ADP + Diphosphate  (cytosol)
   Genes: WP_073387598.1 or WP_073388594.1

2. CTP synthase  NH3, EC 6.3.4.2
   ATP + Ammonium + UTP → ADP + CTP + 2 H+ + Phosphate  (cytosol)
   Genes: WP_073390872.1

3. 5-Methylcytosine aminohydrolase, EC 3.5.4.1
   H+ + H2O + 5-Methylcytosine ⇌ Ammonium + Thymine  (cytosol)
   Genes: WP_073388149.1

Subsystem: Nucleotide Metabolism